Organism: Linum usitatissimum
Source: PlantRegMap
Method: promoter scan with the factor's binding motif, no further support

Genes with the motif in their promoter (259):
Lus10021698.g, Lus10026280.g, Lus10039463.g, Lus10001559.g, Lus10041127.g, Lus10015587.g, Lus10017811.g, Lus10009633.g, Lus10020864.g, Lus10023761.g, Lus10024386.g, Lus10018840.g, Lus10017741.g, Lus10009554.g, Lus10020932.g, Lus10003556.g, Lus10038116.g, Lus10005652.g, Lus10028963.g, Lus10023605.g, Lus10017331.g, Lus10021423.g, Lus10024001.g, Lus10039024.g, Lus10028390.g,
Lus10002765.g, Lus10009570.g, Lus10007988.g, Lus10035042.g, Lus10013856.g, Lus10002747.g, Lus10032184.g, Lus10012064.g, Lus10016127.g, Lus10012254.g, Lus10033524.g, Lus10031248.g, Lus10007523.g, Lus10007441.g, Lus10005662.g, Lus10009439.g, Lus10004667.g, Lus10013304.g, Lus10016009.g, Lus10030815.g, Lus10023514.g, Lus10032919.g, Lus10016847.g, Lus10007530.g, Lus10041384.g,
Lus10009072.g, Lus10015034.g, Lus10036544.g, Lus10022034.g, Lus10004955.g, Lus10027356.g, Lus10032544.g, Lus10039725.g, Lus10035551.g, Lus10004512.g, Lus10032686.g, Lus10022033.g, Lus10016885.g, Lus10037399.g, Lus10025204.g, Lus10036474.g, Lus10005490.g, Lus10039027.g, Lus10002548.g, Lus10004932.g, Lus10043341.g, Lus10007909.g, Lus10024307.g, Lus10002398.g, Lus10005106.g,
Lus10027067.g, Lus10001099.g, Lus10024939.g, Lus10042275.g, Lus10003053.g, Lus10028647.g, Lus10033732.g, Lus10004282.g, Lus10009612.g, Lus10013466.g, Lus10041312.g, Lus10013291.g, Lus10037134.g, Lus10020265.g, Lus10016619.g, Lus10004988.g, Lus10010186.g, Lus10001785.g, Lus10000028.g, Lus10006075.g, Lus10035145.g, Lus10028071.g, Lus10031278.g, Lus10024113.g, Lus10016606.g,
Lus10039316.g, Lus10024234.g, Lus10013583.g, Lus10036965.g, Lus10029796.g, Lus10013320.g, Lus10018432.g, Lus10024293.g, Lus10007775.g, Lus10016437.g, Lus10000902.g, Lus10002792.g, Lus10043054.g, Lus10025944.g, Lus10027754.g, Lus10009280.g, Lus10036714.g, Lus10027413.g, Lus10005746.g, Lus10009843.g, Lus10034282.g, Lus10019318.g, Lus10016674.g, Lus10020824.g, Lus10023789.g,
Lus10030297.g, Lus10029277.g, Lus10025282.g, Lus10011848.g, Lus10003971.g, Lus10024015.g, Lus10014773.g, Lus10025600.g, Lus10034568.g, Lus10021146.g, Lus10031612.g, Lus10015281.g, Lus10003381.g, Lus10038221.g, Lus10017844.g, Lus10018364.g, Lus10032697.g, Lus10009999.g, Lus10011160.g, Lus10025664.g, Lus10013534.g, Lus10036072.g, Lus10027513.g, Lus10014179.g, Lus10003430.g,
Lus10041483.g, Lus10010162.g, Lus10042623.g, Lus10004440.g, Lus10021827.g, Lus10025404.g, Lus10005208.g, Lus10035776.g, Lus10012661.g, Lus10003633.g, Lus10011815.g, Lus10008688.g, Lus10029260.g, Lus10024734.g, Lus10016291.g, Lus10015884.g, Lus10028516.g, Lus10032694.g, Lus10002622.g, Lus10021402.g, Lus10032920.g, Lus10020396.g, Lus10026001.g, Lus10029530.g, Lus10000459.g,
Lus10000787.g, Lus10027502.g, Lus10010089.g, Lus10015379.g, Lus10009266.g, Lus10033149.g, Lus10019577.g, Lus10030587.g, Lus10039364.g, Lus10041559.g, Lus10030009.g, Lus10027449.g, Lus10038065.g, Lus10000720.g, Lus10006612.g, Lus10025882.g, Lus10005970.g, Lus10034980.g, Lus10004935.g, Lus10000440.g, Lus10009720.g, Lus10002357.g, Lus10022641.g, Lus10030727.g, Lus10014794.g,
Lus10039259.g, Lus10042535.g, Lus10007082.g, Lus10031655.g, Lus10027742.g, Lus10040398.g, Lus10017793.g, Lus10032754.g, Lus10001143.g, Lus10019646.g, Lus10007924.g, Lus10018012.g, Lus10029082.g, Lus10025766.g, Lus10007115.g, Lus10017829.g, Lus10035897.g, Lus10027337.g, Lus10004774.g, Lus10040006.g, Lus10022078.g, Lus10028621.g, Lus10021996.g, Lus10028494.g, Lus10009127.g,
Lus10017019.g, Lus10021438.g, Lus10007651.g, Lus10021240.g, Lus10013034.g, Lus10042554.g, Lus10005351.g, Lus10014180.g, Lus10012686.g, Lus10028389.g, Lus10043364.g, Lus10029227.g, Lus10007925.g, Lus10025736.g, Lus10018140.g, Lus10024741.g, Lus10028402.g, Lus10023526.g, Lus10007313.g, Lus10025508.g, Lus10041407.g, Lus10003406.g, Lus10012094.g, Lus10027366.g, Lus10022884.g,
Lus10026179.g, Lus10006816.g, Lus10022343.g, Lus10027640.g, Lus10029127.g, Lus10043067.g, Lus10026117.g, Lus10022295.g, Lus10037720.g

Regulon: Lus10037738.g targets
